Hormone signaling, transport, and metabolism

Organism: Brassica napus
Source: Plant Reactome R-BNA-2744341

Inferred computationally, by protein orthology, from the curated rice pathway; names of forms and residue numbers follow that pathway's proteins.

Part of: Metabolism and regulation
Child pathways:
- Strigolactone biosynthesis (followed by: Strigolactone signaling)
- Strigolactone signaling
- IAA biosynthesis I
- IAA biosynthesis II
- IAA biosynthesis VI (via indole-3-acetamide)
- Brassinosteroid biosynthesis II
- Cytokinins 7-N-glucoside biosynthesis
- Cytokinins 9-N-glucoside biosynthesis
- Cytokinins-O-glucoside biosynthesis
- Jasmonic acid biosynthesis
- Jasmonic acid signaling
- GA12 biosynthesis
- Gibberellin biosynthesis I (non C-3, non C-13 hydroxylation)
- Gibberellin biosynthesis II (early C-3 hydroxylation)
- Gibberellin biosynthesis III (early C-13 hydroxylation)
- ABA biosynthesis and mediated signaling
- Abscisic acid homeostasis
- Ethylene biosynthesis and signaling
- Brassinosteroid signaling
- Gibberellin signaling
- Salicylic acid signaling
- Auxin signalling
- Auxin transport

Genes (sub-pathways included) (864): BNAA07G21340D, BNAA07G29130D, BNAA07G32840D, BNAC05G25100D, BNAC06G32240D, BNAC09G08360D, BNAC09G09390D, CPK5-2.1, GSBRNA2T00000310001, GSBRNA2T00000484001, GSBRNA2T00000574001, GSBRNA2T00000736001, GSBRNA2T00001036001, GSBRNA2T00001072001, GSBRNA2T00001302001, GSBRNA2T00001822001, GSBRNA2T00001824001, GSBRNA2T00002773001, GSBRNA2T00003627001, GSBRNA2T00004044001, GSBRNA2T00004106001, GSBRNA2T00005135001, GSBRNA2T00005150001, GSBRNA2T00005307001, GSBRNA2T00005400001, GSBRNA2T00005631001, GSBRNA2T00005747001, GSBRNA2T00006993001, GSBRNA2T00007380001, GSBRNA2T00007910001, GSBRNA2T00007911001, GSBRNA2T00008189001, GSBRNA2T00008252001, GSBRNA2T00009183001, GSBRNA2T00009548001, GSBRNA2T00010426001, GSBRNA2T00010714001, GSBRNA2T00010891001, GSBRNA2T00010898001, GSBRNA2T00011210001, GSBRNA2T00011603001, GSBRNA2T00011844001, GSBRNA2T00012263001, GSBRNA2T00012398001, GSBRNA2T00012885001, GSBRNA2T00013056001, GSBRNA2T00013874001, GSBRNA2T00014396001, GSBRNA2T00014665001, GSBRNA2T00014796001, GSBRNA2T00014965001, GSBRNA2T00015239001, GSBRNA2T00015291001, GSBRNA2T00015300001, GSBRNA2T00015950001, GSBRNA2T00016157001, GSBRNA2T00016304001, GSBRNA2T00016405001, GSBRNA2T00016584001, GSBRNA2T00016888001, GSBRNA2T00018276001, GSBRNA2T00018367001, GSBRNA2T00018580001, GSBRNA2T00018765001, GSBRNA2T00019361001, GSBRNA2T00019493001, GSBRNA2T00019890001, GSBRNA2T00020129001, GSBRNA2T00020213001, GSBRNA2T00020669001, GSBRNA2T00021227001, GSBRNA2T00021236001, GSBRNA2T00021453001, GSBRNA2T00021878001, GSBRNA2T00021917001, GSBRNA2T00022089001, GSBRNA2T00022260001, GSBRNA2T00022976001, GSBRNA2T00023683001, GSBRNA2T00023699001, GSBRNA2T00025700001, GSBRNA2T00026063001, GSBRNA2T00027252001, GSBRNA2T00027417001, GSBRNA2T00027477001, GSBRNA2T00028013001, GSBRNA2T00028295001, GSBRNA2T00028719001, GSBRNA2T00028736001, GSBRNA2T00029488001, GSBRNA2T00030126001, GSBRNA2T00030129001, GSBRNA2T00030384001, GSBRNA2T00030462001, GSBRNA2T00030463001, GSBRNA2T00030562001, GSBRNA2T00030648001, GSBRNA2T00030731001, GSBRNA2T00030872001, GSBRNA2T00031060001, GSBRNA2T00031225001, GSBRNA2T00031364001, GSBRNA2T00031703001, GSBRNA2T00031865001, GSBRNA2T00032242001, GSBRNA2T00032432001, GSBRNA2T00032832001, GSBRNA2T00032852001, GSBRNA2T00032929001, GSBRNA2T00033160001, GSBRNA2T00033287001, GSBRNA2T00033617001, GSBRNA2T00033619001, GSBRNA2T00034203001, GSBRNA2T00034534001, GSBRNA2T00034904001, GSBRNA2T00035171001, GSBRNA2T00035586001, GSBRNA2T00035937001, GSBRNA2T00035986001, GSBRNA2T00036199001, GSBRNA2T00036252001, GSBRNA2T00036557001, GSBRNA2T00036618001, GSBRNA2T00036978001, GSBRNA2T00037157001, GSBRNA2T00037255001, GSBRNA2T00037261001, GSBRNA2T00037348001, GSBRNA2T00037898001, GSBRNA2T00039615001, GSBRNA2T00039660001, GSBRNA2T00039733001, GSBRNA2T00040435001, GSBRNA2T00040747001, GSBRNA2T00040957001, GSBRNA2T00041155001, GSBRNA2T00042179001, GSBRNA2T00042452001, GSBRNA2T00042826001, GSBRNA2T00043175001, GSBRNA2T00044478001, GSBRNA2T00044533001, GSBRNA2T00044537001, GSBRNA2T00044551001, GSBRNA2T00044758001, GSBRNA2T00044969001, GSBRNA2T00045684001, GSBRNA2T00046211001, GSBRNA2T00046522001, GSBRNA2T00047819001, GSBRNA2T00048476001, GSBRNA2T00049205001, GSBRNA2T00049388001, GSBRNA2T00049410001, GSBRNA2T00050235001, GSBRNA2T00050766001, GSBRNA2T00050942001, GSBRNA2T00052473001, GSBRNA2T00052827001, GSBRNA2T00053231001, GSBRNA2T00053285001, GSBRNA2T00053359001, GSBRNA2T00054164001, GSBRNA2T00054238001, GSBRNA2T00054400001, GSBRNA2T00054618001, GSBRNA2T00054704001, GSBRNA2T00054775001, GSBRNA2T00055967001, GSBRNA2T00056317001, GSBRNA2T00056336001, GSBRNA2T00056476001, GSBRNA2T00057542001, GSBRNA2T00057653001, GSBRNA2T00058083001, GSBRNA2T00058113001, GSBRNA2T00058146001, GSBRNA2T00058391001, GSBRNA2T00058464001, GSBRNA2T00058540001, GSBRNA2T00058554001, GSBRNA2T00059896001, GSBRNA2T00059963001, GSBRNA2T00060177001, GSBRNA2T00060467001, GSBRNA2T00060504001, GSBRNA2T00060515001, GSBRNA2T00060582001, GSBRNA2T00060722001, GSBRNA2T00060998001, GSBRNA2T00061321001, GSBRNA2T00061440001, GSBRNA2T00061807001, GSBRNA2T00061907001, GSBRNA2T00062061001, GSBRNA2T00062275001, GSBRNA2T00062477001, GSBRNA2T00063124001, GSBRNA2T00063225001, GSBRNA2T00063591001, GSBRNA2T00063644001, GSBRNA2T00063787001, GSBRNA2T00064022001, GSBRNA2T00064089001, GSBRNA2T00064456001, GSBRNA2T00064571001, GSBRNA2T00065424001, GSBRNA2T00065496001, GSBRNA2T00065617001, GSBRNA2T00065789001, GSBRNA2T00065829001, GSBRNA2T00067173001, GSBRNA2T00067283001, GSBRNA2T00067661001, GSBRNA2T00067871001, GSBRNA2T00067968001, GSBRNA2T00068403001, GSBRNA2T00068741001, GSBRNA2T00069017001, GSBRNA2T00069317001, GSBRNA2T00069575001, GSBRNA2T00070630001, GSBRNA2T00070983001, GSBRNA2T00071495001, GSBRNA2T00071733001, GSBRNA2T00071951001, GSBRNA2T00072118001, GSBRNA2T00072258001, GSBRNA2T00073070001, GSBRNA2T00073112001, GSBRNA2T00073506001, GSBRNA2T00073525001, GSBRNA2T00074055001, GSBRNA2T00074319001, GSBRNA2T00075298001, GSBRNA2T00075521001, GSBRNA2T00075894001, GSBRNA2T00076287001, GSBRNA2T00076656001, GSBRNA2T00076844001, GSBRNA2T00077515001, GSBRNA2T00077520001, GSBRNA2T00077733001, GSBRNA2T00078017001, GSBRNA2T00078328001, GSBRNA2T00078789001, GSBRNA2T00078945001, GSBRNA2T00078998001, GSBRNA2T00079304001, GSBRNA2T00079836001, GSBRNA2T00080055001, GSBRNA2T00080255001, GSBRNA2T00080465001, GSBRNA2T00080831001, GSBRNA2T00081341001, GSBRNA2T00081566001, GSBRNA2T00081712001, GSBRNA2T00081713001, GSBRNA2T00082049001, GSBRNA2T00082306001, GSBRNA2T00082596001, GSBRNA2T00082989001, GSBRNA2T00083204001, GSBRNA2T00083417001, GSBRNA2T00084134001, GSBRNA2T00084663001, GSBRNA2T00085760001, GSBRNA2T00085761001, GSBRNA2T00086041001, GSBRNA2T00086278001, GSBRNA2T00086362001, GSBRNA2T00087521001, GSBRNA2T00087554001, GSBRNA2T00087580001, GSBRNA2T00088024001, GSBRNA2T00089019001, GSBRNA2T00089279001, GSBRNA2T00089653001, GSBRNA2T00089963001, GSBRNA2T00090106001, GSBRNA2T00090135001, GSBRNA2T00090140001, GSBRNA2T00090522001, GSBRNA2T00090867001, GSBRNA2T00091535001, GSBRNA2T00091549001, GSBRNA2T00091804001, GSBRNA2T00092471001, GSBRNA2T00092563001, GSBRNA2T00093191001, GSBRNA2T00093392001, GSBRNA2T00093640001, GSBRNA2T00093927001, GSBRNA2T00094351001, GSBRNA2T00094368001, GSBRNA2T00094539001, GSBRNA2T00094679001, GSBRNA2T00095381001, GSBRNA2T00095586001, GSBRNA2T00096312001, GSBRNA2T00096897001, GSBRNA2T00097340001, GSBRNA2T00097434001, GSBRNA2T00097526001, GSBRNA2T00097782001, GSBRNA2T00098400001, GSBRNA2T00099121001, GSBRNA2T00099262001, GSBRNA2T00099626001, GSBRNA2T00099796001, GSBRNA2T00100066001, GSBRNA2T00102083001, GSBRNA2T00102340001, GSBRNA2T00102427001, GSBRNA2T00102659001, GSBRNA2T00102905001, GSBRNA2T00102978001, GSBRNA2T00102986001, GSBRNA2T00103369001, GSBRNA2T00103456001, GSBRNA2T00103574001, GSBRNA2T00103616001, GSBRNA2T00103645001, GSBRNA2T00103974001, GSBRNA2T00104344001, GSBRNA2T00104668001, GSBRNA2T00104728001, GSBRNA2T00105435001, GSBRNA2T00105486001, GSBRNA2T00105510001, GSBRNA2T00106070001, GSBRNA2T00106072001, GSBRNA2T00106073001, GSBRNA2T00106294001, GSBRNA2T00106984001, GSBRNA2T00107250001, GSBRNA2T00107252001, GSBRNA2T00107648001, GSBRNA2T00107833001, GSBRNA2T00108334001, GSBRNA2T00108358001, GSBRNA2T00109130001, GSBRNA2T00109795001, GSBRNA2T00110371001, GSBRNA2T00111040001, GSBRNA2T00112061001, GSBRNA2T00112216001, GSBRNA2T00112376001, GSBRNA2T00112462001, GSBRNA2T00112529001, GSBRNA2T00112531001, GSBRNA2T00112563001, GSBRNA2T00113674001, GSBRNA2T00113676001, GSBRNA2T00113721001, GSBRNA2T00114242001, GSBRNA2T00114885001, GSBRNA2T00115422001, GSBRNA2T00115653001, GSBRNA2T00115657001, GSBRNA2T00115684001, GSBRNA2T00115892001, GSBRNA2T00116104001, GSBRNA2T00116342001, GSBRNA2T00116351001, GSBRNA2T00116403001, GSBRNA2T00116649001, GSBRNA2T00117704001, GSBRNA2T00117722001, GSBRNA2T00117773001, GSBRNA2T00117902001, GSBRNA2T00117912001, GSBRNA2T00117913001, GSBRNA2T00118021001, GSBRNA2T00118741001, GSBRNA2T00119371001, GSBRNA2T00120430001, GSBRNA2T00120796001, GSBRNA2T00120798001, GSBRNA2T00120806001, GSBRNA2T00121042001, GSBRNA2T00121115001, GSBRNA2T00121156001, GSBRNA2T00121270001, GSBRNA2T00121274001, GSBRNA2T00121390001, GSBRNA2T00121603001, GSBRNA2T00121872001, GSBRNA2T00122177001, GSBRNA2T00122235001, GSBRNA2T00122241001, GSBRNA2T00122273001, GSBRNA2T00122860001, GSBRNA2T00122885001, GSBRNA2T00123103001, GSBRNA2T00123185001, GSBRNA2T00123357001, GSBRNA2T00123358001, GSBRNA2T00123653001, GSBRNA2T00124394001, GSBRNA2T00124397001, GSBRNA2T00124722001, GSBRNA2T00125455001, GSBRNA2T00125459001, GSBRNA2T00125738001, GSBRNA2T00125772001, GSBRNA2T00125775001, GSBRNA2T00125964001, GSBRNA2T00125971001, GSBRNA2T00126954001, GSBRNA2T00127010001, GSBRNA2T00128630001, GSBRNA2T00128661001, GSBRNA2T00129385001, GSBRNA2T00129449001, GSBRNA2T00129679001, GSBRNA2T00130124001, GSBRNA2T00130264001, GSBRNA2T00130462001, GSBRNA2T00130624001, GSBRNA2T00130771001, GSBRNA2T00131056001, GSBRNA2T00131227001, GSBRNA2T00131278001, GSBRNA2T00131288001, GSBRNA2T00131313001, GSBRNA2T00131317001, GSBRNA2T00131843001, GSBRNA2T00132030001, GSBRNA2T00132887001, GSBRNA2T00132901001, GSBRNA2T00133315001, GSBRNA2T00133514001, GSBRNA2T00133636001, GSBRNA2T00133814001, GSBRNA2T00134529001, GSBRNA2T00134637001, GSBRNA2T00134822001, GSBRNA2T00135474001, GSBRNA2T00135557001, GSBRNA2T00136062001, GSBRNA2T00136153001, GSBRNA2T00136224001, GSBRNA2T00136227001, GSBRNA2T00136567001, GSBRNA2T00136660001, GSBRNA2T00136887001, GSBRNA2T00136938001, GSBRNA2T00137077001, GSBRNA2T00137200001, GSBRNA2T00137623001, GSBRNA2T00137663001, GSBRNA2T00137753001, GSBRNA2T00138151001, GSBRNA2T00138428001, GSBRNA2T00138432001, GSBRNA2T00138510001, GSBRNA2T00138512001, GSBRNA2T00138763001, GSBRNA2T00138782001, GSBRNA2T00138934001, GSBRNA2T00139234001, GSBRNA2T00139553001, GSBRNA2T00139669001, GSBRNA2T00139675001, GSBRNA2T00139997001, GSBRNA2T00140275001, GSBRNA2T00140863001, GSBRNA2T00141552001, GSBRNA2T00141973001, GSBRNA2T00142371001, GSBRNA2T00142919001, GSBRNA2T00143285001, GSBRNA2T00143467001, GSBRNA2T00143515001, GSBRNA2T00143798001, GSBRNA2T00144299001, GSBRNA2T00145307001, GSBRNA2T00145529001, GSBRNA2T00145752001, GSBRNA2T00145972001, GSBRNA2T00146315001, GSBRNA2T00146419001, GSBRNA2T00147059001, GSBRNA2T00147251001, GSBRNA2T00147919001, GSBRNA2T00148333001, GSBRNA2T00148641001, GSBRNA2T00148758001, GSBRNA2T00148914001, GSBRNA2T00149316001, GSBRNA2T00149583001, GSBRNA2T00149593001, GSBRNA2T00149815001, GSBRNA2T00150144001, GSBRNA2T00150151001, GSBRNA2T00150305001, GSBRNA2T00150520001, GSBRNA2T00150537001, GSBRNA2T00150811001, GSBRNA2T00151037001, GSBRNA2T00151152001, GSBRNA2T00153177001, GSBRNA2T00153446001, GSBRNA2T00153624001, GSBRNA2T00153650001, GSBRNA2T00153761001, GSBRNA2T00153788001, GSBRNA2T00153838001, GSBRNA2T00154194001, GSBRNA2T00154204001, GSBRNA2T00154416001, GSBRNA2T00154577001, GSBRNA2T00154748001, GSBRNA2T00155179001, GSBRNA2T00155181001, GSBRNA2T00155688001, GSBRNA2T00156047001, GSBRNA2T00156251001, GSBRNA2T00156774001, GSBRNA2T00156913001, GSBRNA2T00157381001, GSBRNA2T00157477001, GSBRNA2T00157495001, LOC106345288, LOC106346195, LOC106346343, LOC106346506, LOC106346511, LOC106346526, LOC106346773, LOC106346851, LOC106346965, LOC106346987, LOC106347201, LOC106347707, LOC106347727, LOC106347839, LOC106348352, LOC106348557, LOC106348699, LOC106348758, LOC106348955, LOC106349114, LOC106349659, LOC106350423, LOC106351676, LOC106351867, LOC106352806, LOC106353081, LOC106353328, LOC106353334, LOC106353369, LOC106353537, LOC106353660, LOC106353777, LOC106353835, LOC106353860, LOC106354239, LOC106354472, LOC106354494, LOC106354502, LOC106354557, LOC106355664, LOC106355722, LOC106355795, LOC106357188, LOC106357570, LOC106358145, LOC106358574, LOC106359562, LOC106359937, LOC106360403, LOC106360487, LOC106360576, LOC106360734, LOC106361173, LOC106361376, LOC106361766, LOC106361937, LOC106361960, LOC106362045, LOC106362287, LOC106362718, LOC106363402, LOC106363948, LOC106364354, LOC106364449, LOC106364803, LOC106365299, LOC106366379, LOC106366449, LOC106366845, LOC106367474, LOC106367481, LOC106367632, LOC106367830, LOC106367913, LOC106368315, LOC106369103, LOC106369247, LOC106370104, LOC106370510, LOC106370582, LOC106370934, LOC106371001, LOC106371701, LOC106372529, LOC106374221, LOC106374342, LOC106374472, LOC106375233, LOC106375236, LOC106375560, LOC106375710, LOC106375778, LOC106376012, LOC106376414, LOC106376654, LOC106377010, LOC106377034, LOC106377254, LOC106379689, LOC106379777, LOC106380604, LOC106380987, LOC106381212, LOC106381434, LOC106382557, LOC106382953, LOC106382964, LOC106383072, LOC106383110, LOC106384710, LOC106384897, LOC106385536, LOC106386635, LOC106387235, LOC106387257, LOC106387438, LOC106387621, LOC106388029, LOC106388298, LOC106388384, LOC106388488, LOC106389181, LOC106389300, LOC106389461, LOC106390015, LOC106390061, LOC106390097, LOC106390355, LOC106390402, LOC106390565, LOC106391981, LOC106392762, LOC106395116, LOC106395273, LOC106395853, LOC106395982, LOC106396025, LOC106396159, LOC106396280, LOC106396469, LOC106397047, LOC106397217, LOC106397312, LOC106397420, LOC106397525, LOC106397599, LOC106397796, LOC106397962, LOC106398096, LOC106398255, LOC106400713, LOC106400758, LOC106400806, LOC106400831, LOC106400937, LOC106401189, LOC106401406, LOC106401590, LOC106401831, LOC106402186, LOC106402229, LOC106402313, LOC106402780, LOC106403172, LOC106403322, LOC106404889, LOC106405927, LOC106405934, LOC106406550, LOC106406623, LOC106407006, LOC106407808, LOC106408578, LOC106408858, LOC106408934, LOC106409483, LOC106410189, LOC106410467, LOC106410869, LOC106410885, LOC106411137, LOC106411141, LOC106411347, LOC106412278, LOC106412544, LOC106413372, LOC106415363, LOC106415424, LOC106415464, LOC106415557, LOC106415718, LOC106415950, LOC106416276, LOC106416580, LOC106416671, LOC106416674, LOC106418331, LOC106418413, LOC106418519, LOC106418554, LOC106419086, LOC106419194, LOC106419479, LOC106420126, LOC106420143, LOC106421468, LOC106422159, LOC106422605, LOC106423568, LOC106423689, LOC106423972, LOC106424766, LOC106425140, LOC106426279, LOC106426645, LOC106427161, LOC106427339, LOC106427417, LOC106427431, LOC106427437, LOC106427498, LOC106428307, LOC106429451, LOC106429517, LOC106430139, LOC106430278, LOC106430603, LOC106430771, LOC106430840, LOC106431491, LOC106431542, LOC106431859, LOC106432180, LOC106432196, LOC106432198, LOC106432200, LOC106432224, LOC106432227, LOC106432488, LOC106432831, LOC106433151, LOC106433157, LOC106433264, LOC106435377, LOC106436277, LOC106437421, LOC106437694, LOC106438344, LOC106438726, LOC106438938, LOC106439289, LOC106439297, LOC106439341, LOC106439439, LOC106439607, LOC106439612, LOC106439775, LOC106440004, LOC106440494, LOC106440756, LOC106440770, LOC106440896, LOC106441250, LOC106441911, LOC106442526, LOC106442801, LOC106443754, LOC106444124, LOC106444576, LOC106445029, LOC106445180, LOC106445448, LOC106446065, LOC106446234, LOC106446414, LOC106447259, LOC106448164, LOC106448665, LOC106449393, LOC106449687, LOC106450450, LOC106450734, LOC106450820, LOC106451148, LOC106451191, LOC106451319, LOC106451827, LOC106452119, LOC106452396, LOC106452536, LOC106453025, LOC106453059, LOC106453199, LOC106453223, LOC106453228, LOC111197726, LOC111199287, LOC111200408, LOC111200796, LOC111200864, LOC111202139, LOC111202200, LOC111202298, LOC111205541, LOC111206280, LOC111206299, LOC111206442, LOC111206707, LOC111208610, LOC111209353, LOC111210955, LOC111211001, LOC111211540, LOC111212138, LOC111212230, LOC111213739, LOC111214491, LOC111214679, LOC111215671, LOC125578564, LOC125578565, LOC125578650, LOC125579185, LOC125580633, LOC125581868, LOC125582543, LOC125583629, LOC125584203, LOC125587418, LOC125587890, LOC125590153, LOC125599564, LOC125600802, LOC125606859, LOC125609154, LOC125609572, Nit2, WRKY69-1, WRKY69.2